EMBL GEMs Sediminibacterium ginsengisoli DSM 22335: Valine, leucine and isoleucine degradation
Organism: Sediminibacterium ginsengisoli DSM 22335
4 reactions and 3 genes.
The model file names no subsystems; reactions are grouped by the subsystem or pathway that their identifiers have in BiGG, VMH, KEGG or MetaCyc, so a group may be only a fragment of its pathway.

1. 3-hydroxyacyl-CoA dehydratase (3-hydroxyisobutyryl-CoA) (mitochondria) (ECOAH12), EC 4.2.1.17
   H2O + 2-Methylprop-2-enoyl-CoA → (S)-3-Hydroxyisobutyryl-CoA  (cytosol)

2. 2 Methylprop 2 enoyl CoA  2 Methylbut 2 enoyl CoA (ECOAH9ir), EC 4.2.1.17
   H2O + Trans-2-Methylbut-2-enoyl-CoA ⇌ (S)-3-Hydroxy-2-methylbutyryl-CoA  (cytosol)
   Genes: WP_078830855.1

3. 3 hydroxyacyl CoA dehydrogenase  2 Methylacetoacetyl CoA (HACD9), EC 1.1.1.35
   NAD+ + (S)-3-Hydroxy-2-methylbutyryl-CoA ⇌ H+ + NADH + 2-Methyl-3-acetoacetyl-CoA  (cytosol)
   Genes: WP_078831024.1

4. 2-Methylacetyl-CoA thiolase (MACCOAT), EC 2.3.1.9
   CoA + 2-Methyl-3-acetoacetyl-CoA → Acetyl-CoA + Propanoyl-CoA  (cytosol)
   Genes: WP_078831329.1